Regulon: Cagra.1744s0020 targets
Species: Capsella grandiflora
Database: PlantRegMap
Method: promoter motif matches that lie in conserved elements or pass the FunTFBS conservation filter

Targets with a functional binding site (FunTFBS) (8):
Cagra.0013s0002, Cagra.0891s0055, Cagra.0990s0008, Cagra.1822s0073, Cagra.1822s0074, Cagra.21096s0002, Cagra.6952s0010, Cagra.7852s0001

Targets with a motif in a conserved element (99):
Cagra.6943s0001, Cagra.2625s0007, Cagra.1671s0329, Cagra.6767s0003, Cagra.1111s0019, Cagra.0050s0126, Cagra.2346s0019, Cagra.1681s0056, Cagra.2438s0039, Cagra.7526s0030, Cagra.3160s0003, Cagra.0946s0021, Cagra.4456s0009, Cagra.3651s0006, Cagra.1725s0133, Cagra.1884s0007, Cagra.1725s0122, Cagra.0635s0037, Cagra.1642s0054, Cagra.1961s0075, Cagra.5575s0005, Cagra.4894s0021, Cagra.12076s0002, Cagra.1725s0130, Cagra.1535s0010,
Cagra.2117s0068, Cagra.0716s0034, Cagra.10840s0026, Cagra.7520s0003, Cagra.0096s0068, Cagra.2248s0007, Cagra.0824s0044, Cagra.0216s0035, Cagra.1642s0077, Cagra.6845s0034, Cagra.4306s0014, Cagra.0839s0004, Cagra.1043s0033, Cagra.5414s0020, Cagra.0926s0037, Cagra.10399s0011, Cagra.0926s0036, Cagra.0917s0062, Cagra.6943s0024, Cagra.1876s0003, Cagra.3821s0004, Cagra.2346s0002, Cagra.0568s0232, Cagra.1085s0068, Cagra.1843s0002,
Cagra.0096s0058, Cagra.3745s0013, Cagra.1246s0001, Cagra.2897s0020, Cagra.10304s0006, Cagra.10304s0007, Cagra.0891s0016, Cagra.0430s0038, Cagra.4326s0006, Cagra.5447s0002, Cagra.6777s0015, Cagra.2314s0002, Cagra.0402s0016, Cagra.0483s0070, Cagra.0946s0006, Cagra.2968s0014, Cagra.1249s0010, Cagra.0301s0095, Cagra.4396s0010, Cagra.21986s0004, Cagra.2471s0038, Cagra.6664s0001, Cagra.1508s0143, Cagra.1062s0055, Cagra.4326s0007,
Cagra.0228s0018, Cagra.0316s0017, Cagra.1961s0025, Cagra.0824s0045, Cagra.2826s0003, Cagra.0834s0007, Cagra.0001s0021, Cagra.1062s0005, Cagra.0147s0050, Cagra.2515s0056, Cagra.2941s0001, Cagra.1508s0033, Cagra.1671s0396, Cagra.2776s0013, Cagra.1301s0015, Cagra.0612s0106, Cagra.3166s0021, Cagra.3467s0014, Cagra.6624s0003, Cagra.0891s0017, Cagra.0228s0040, Cagra.2098s0064, Cagra.2515s0057, Cagra.0569s0003
